Ubiquinone and other terpenoid-quinone biosynthesis in Dermacoccus sp Ellin185
Subsystem of AGORA2 Dermacoccus sp Ellin185, a genome-scale metabolic model of Dermacoccus sp Ellin185, version 2.01. It holds 18 reactions and 5 genes.

- chorismate => 4-hydroxybenzoate + Pyruvate in the cytosol. Chorismate pyruvate lyase (EC 4.1.3.40), no gene assigned.
- 4-hydroxybenzoate + all-trans-Octaprenyl diphosphate => 3-Octaprenyl-4-hydroxybenzoate + Diphosphate in the cytosol. Hydroxybenzoate octaprenyltransferase (EC 2.5.1.39), no gene assigned.
- 3-Octaprenyl-4-hydroxybenzoate + proton => 2-Octaprenylphenol + Carbon dioxide in the cytosol. Octaprenyl-hydroxybenzoate decarboxylase (EC 4.1.1.-), no gene assigned.
- 2-Octaprenylphenol + 2 ATP + 3 Water + Nicotinamide adenine dinucleotide => 2-Octaprenyl-6-hydroxyphenol + 2 ADP + 3 proton + Nicotinamide adenine dinucleotide - reduced + 2 hydrogenphosphate in the cytosol. 2-Octaprenylphenol hydroxylase (anaerobic), no gene assigned.
- 2-Octaprenyl-6-hydroxyphenol + S-Adenosyl-L-methionine => 2-Octaprenyl-6-methoxyphenol + S-Adenosyl-L-homocysteine + proton in the cytosol. 2-octaprenyl-6-hydroxyphenol methylase (EC 2.1.1.222, 2.1.1.64), no gene assigned.
- 2-Octaprenyl-6-methoxyphenol + 2 ATP + 3 Water + Nicotinamide adenine dinucleotide => 2-Octaprenyl-6-methoxy-1,4-benzoquinol + 2 ADP + 3 proton + Nicotinamide adenine dinucleotide - reduced + 2 hydrogenphosphate in the cytosol. 2-octaprenyl-6-methoxyphenol hydroxylase (anaerobic) (EC 1.14.13.-), no gene assigned.
- 2-Octaprenyl-6-methoxy-1,4-benzoquinol + S-Adenosyl-L-methionine => 2-Octaprenyl-3-methyl-6-methoxy- 1,4-benzoquinol + S-Adenosyl-L-homocysteine + proton in the cytosol. 2-Octaprenyl-6-methoxy-benzoquinol methylase (EC 2.1.1.201), no gene assigned.
- 2-Octaprenyl-3-methyl-6-methoxy- 1,4-benzoquinol + 2 ATP + 3 Water + Nicotinamide adenine dinucleotide => 2-Octaprenyl-3-methyl-5-hydroxy-6-methoxy-1,4-benzoquinol + 2 ADP + 3 proton + Nicotinamide adenine dinucleotide - reduced + 2 hydrogenphosphate in the cytosol. 2-Octaprenyl-3-methyl-6-methoxy-1,4-benzoquinol hydroxylase (anaerobic) (EC 1.14.13.-), no gene assigned.
- 2-Octaprenyl-3-methyl-5-hydroxy-6-methoxy-1,4-benzoquinol + S-Adenosyl-L-methionine => S-Adenosyl-L-homocysteine + proton + Ubiquinol-8 in the cytosol. 3-Dimethylubiquinonol 3-methyltransferase (EC 2.1.1.64), no gene assigned.
- chorismate <=> Isochorismate in the cytosol. isochorismate synthase (EC 5.4.99.6), encoded by HMPREF0321_RS10055 or HMPREF0321_RS10055.
- 2-Oxoglutarate + proton + Isochorismate => 2-Succinyl-5-enolpyruvyl-6-hydroxy-3-cyclohexene-1-carboxylate + Carbon dioxide in the cytosol. 2-succinyl-5-enolpyruvyl-6-hydroxy-3-cyclohexene-1-carboxylic-acid synthase (EC 2.2.1.9), encoded by HMPREF0321_RS10080.
- 2-Succinyl-5-enolpyruvyl-6-hydroxy-3-cyclohexene-1-carboxylate => 2-Succinyl-6-hydroxy-2,4-cyclohexadiene-1-carboxylate + Pyruvate in the cytosol. 2-succinyl-6-hydroxy-2,4-cyclohexadiene-1-carboxylate synthase (EC 4.2.99.20), no gene assigned.
- 2-Succinyl-6-hydroxy-2,4-cyclohexadiene-1-carboxylate => Water + o-Succinylbenzoate in the cytosol. O-succinylbenzoate-CoA synthase (EC 4.2.1.-), encoded by HMPREF0321_RS01570.
- ATP + Coenzyme A + o-Succinylbenzoate => AMP + Diphosphate + O-Succinylbenzoyl-CoA in the cytosol. o-succinylbenzoate-CoA ligase (EC 6.2.1.26), encoded by HMPREF0321_RS14550.
- proton + O-Succinylbenzoyl-CoA => 1,4-Dihydroxy-2-naphthoyl-CoA + Water in the cytosol. 1,4-dihydroxy-2-naphthoyl-CoA synthase, encoded by HMPREF0321_RS01595.
- O-Succinylbenzoyl-CoA => Coenzyme A + 1,4-Dihydroxy-2-naphthoate in the cytosol. naphthoate synthase (EC 4.1.3.36), encoded by HMPREF0321_RS01595.
- 1,4-Dihydroxy-2-naphthoate + proton + all-trans-Octaprenyl diphosphate => 2-Demethylmenaquinol 8 + Carbon dioxide + Diphosphate in the cytosol. 1,4-dihydroxy-2-naphthoate octaprenyltransferase (EC 2.5.1.74), no gene assigned.
- 2-Demethylmenaquinol 8 + S-Adenosyl-L-methionine => S-Adenosyl-L-homocysteine + proton + Menaquinol 8 in the cytosol. S-adenosylmethione:2-demthylmenaquinole methyltransferase (menaquinone 8) (EC 2.1.1.163), no gene assigned.